Organism: Spirodela polyrhiza
Source: MapMan bin assignment (MapMan store resource 545)

4-hydroxybenzoate:polyprenyl diphosphate transferase (1):
spipo17g0038000

Hexaprenyldihydroxybenzoate O-methyltransferase (1):
spipo19g0002100

C-methyltransferase (2):
spipo6g0006500, spipo6g0007300

Hydroxylase (1):
spipo0g0164000

Accessory protein activities (3):
spipo0g0064800 spipo1g0047800 spipo3g0080400

MapMan bin: Coenzyme metabolism > prenylquinone biosynthesis > ubiquinone biosynthesis
Identifier: 7.8.3
Parent bin: Coenzyme metabolism > prenylquinone biosynthesis
Child terms with annotated genes: Coenzyme metabolism > prenylquinone biosynthesis > ubiquinone biosynthesis > 4-hydroxybenzoate:polyprenyl diphosphate transferase (COQ2) (1); Coenzyme metabolism > prenylquinone biosynthesis > ubiquinone biosynthesis > hexaprenyldihydroxybenzoate O-methyltransferase (COQ3) (1); Coenzyme metabolism > prenylquinone biosynthesis > ubiquinone biosynthesis > C-methyltransferase (COQ5) (2); Coenzyme metabolism > prenylquinone biosynthesis > ubiquinone biosynthesis > hydroxylase (COQ6) (1); Coenzyme metabolism > prenylquinone biosynthesis > ubiquinone biosynthesis > accessory protein activities (3)
